Organism: Stackebrandtia albiflava. Proteins placed by automatic annotation (unreviewed entries).

Member: UDP-glucose--hexose-1-phosphate uridylyltransferase (EC 2.7.7.12). Genes: LX16_3021 (A0A562V332)
  alpha-D-galactose 1-phosphate + UDP-alpha-D-glucose = alpha-D-glucose 1-phosphate + UDP-alpha-D-galactose [RHEA:13989]
Member: UDP-glucose 4-epimerase (EC 5.1.3.2). Genes: LX16_5356 (A0A562ULA3), LX16_3020 (A0A562V305)
  UDP-alpha-D-glucose = UDP-alpha-D-galactose [RHEA:22168]

Pathway: galactose metabolism (carbohydrate metabolism) in Stackebrandtia albiflava.
